EMBL GEMs Desulfomonile tiedjei DSM 6799: Histidine metabolism
Organism: Desulfomonile tiedjei DSM 6799
10 reactions and 10 genes.
The model file names no subsystems; reactions are grouped by the subsystem or pathway that their identifiers have in BiGG, VMH, KEGG or MetaCyc, so a group may be only a fragment of its pathway.

- ATP + Alpha-D-Ribose 5-phosphate ⇌ AMP + H+ + 5-Phospho-alpha-D-ribose 1-diphosphate in the cytosol. Phosphoribosylpyrophosphate synthetase (EC 2.7.6.1), encoded by WP_014811542.1.
- ATP + 5-Phospho-alpha-D-ribose 1-diphosphate → Diphosphate + 1-(5-Phosphoribosyl)-ATP in the cytosol. ATP phosphoribosyltransferase (EC 2.4.2.17), encoded by WP_014809516.1.
- H2O + 1-(5-Phosphoribosyl)-ATP → H+ + Diphosphate + 1-(5-Phosphoribosyl)-AMP in the cytosol. Phosphoribosyl-ATP pyrophosphatase (EC 3.6.1.31), no gene assigned.
- H2O + 1-(5-Phosphoribosyl)-AMP → 1-(5-Phosphoribosyl)-5-[(5-phosphoribosylamino)methylideneamino]imidazole-4-carboxamide in the cytosol. Phosphoribosyl-AMP cyclohydrolase (EC 3.5.4.19), encoded by WP_041286913.1.
- 1-(5-Phosphoribosyl)-5-[(5-phosphoribosylamino)methylideneamino]imidazole-4-carboxamide ⇌ 5-[(5-phospho-1-deoxyribulos-1-ylamino)methylideneamino]-1-(5-phosphoribosyl)imidazole-4-carboxamide in the cytosol. 1-(5-phosphoribosyl)-5-[(5-phosphoribosylamino)methylideneamino)imidazole-4-carboxamide isomerase (EC 5.3.1.16), encoded by WP_014810897.1.
- L-Glutamine + 5-[(5-phospho-1-deoxyribulos-1-ylamino)methylideneamino]-1-(5-phosphoribosyl)imidazole-4-carboxamide → 5-Amino-1-(5-Phospho-D-ribosyl)imidazole-4-carboxamide + D-erythro-1-(Imidazol-4-yl)glycerol 3-phosphate + L-Glutamate + H+ in the cytosol. Imidazole-glycerol-3-phosphate synthase (EC 4.1.3.-), encoded by WP_014810896.1 or (WP_014808279.1 and WP_014810896.1).
- D-erythro-1-(Imidazol-4-yl)glycerol 3-phosphate → H2O + 3-(Imidazol-4-yl)-2-oxopropyl phosphate in the cytosol. Imidazoleglycerol-phosphate dehydratase (EC 4.2.1.19), encoded by WP_014808280.1.
- L-Glutamate + 3-(Imidazol-4-yl)-2-oxopropyl phosphate → 2-Oxoglutarate + L-Histidinol phosphate in the cytosol. Histidinol-phosphate transaminase (EC 2.6.1.9), encoded by WP_014811356.1.
- H2O + L-Histidinol phosphate → L-Histidinol + Phosphate in the cytosol. Histidinol-phosphatase (EC 3.1.3.15), encoded by WP_014809155.1.
- H2O + L-Histidinol + 2 NAD+ → 3 H+ + L-Histidine + 2 NADH in the cytosol. Histidinol dehydrogenase (EC 1.1.1.23), encoded by WP_014810715.1.